L-homocysteine biosynthesis in Sulfurisoma sediminicola

Class: Amino-acid biosynthesis. Proteins placed by automatic annotation (unreviewed entries).

Sub-pathway: L-homocysteine from S-adenosyl-L-homocysteine
Step 1 of 1: adenosylhomocysteinase (EC 3.13.2.1). Genes: ahcY (DFR35_1052, A0A497XM62)
  S-adenosyl-L-homocysteine + H2O = L-homocysteine + adenosine [RHEA:21708]
